Prephenate biosynthesis in Duganella vulcania

Class: Metabolic intermediate biosynthesis. Proteins placed by automatic annotation (unreviewed entries).

Sub-pathway: prephenate from chorismate
Step 1 of 1: chorismate mutase (EC 5.4.99.5); prephenate dehydratase (EC 4.2.1.51). Genes: pheA (GTP81_23820, A0A845HMM0)
  chorismate = prephenate [RHEA:13897]
  prephenate + H(+) = 3-phenylpyruvate + CO2 + H2O [RHEA:21648]

Not placed at a step:
Other members. Genes: aroQ (GTP81_10125, A0A845HFJ7)
